Organism: Miniimonas arenae. Proteins placed by automatic annotation (unreviewed entries).

Other members. Genes: pup (FH969_01475, A0A5C5BER6), pafA (FH969_01460, A0A5C5BFG2), prcA (FH969_01465, A0A5C5BGX2)

Pathway: proteasomal Pup-dependent pathway (protein degradation) in Miniimonas arenae.
